Oxidoreductases: acting on a peroxide as acceptor (EC 1.11) in the metabolic network rhea_SALRD of Salinibacter ruber (strain DSM 13855 / M31)

- catalase peroxidase: AH2 + H2O2 <=> A + 2 H2O [generic compartment 1]. Genes: SRU_2405. EC 1.11.1.21
- catalase peroxidase: 2 H2O2 <=> O2 + 2 H2O [generic compartment 1]. Genes: SRU_2405. EC 1.11.1.21
